A KEGG organism pathway
Organism: Flavobacterium ammoniigenes (Prokaryotes > Bacteria > Bacteroidota > Flavobacterium)
Genes are placed on KEGG's reference pathway by orthology. The organism may not use every step.

[Interactions and regulation (reference wiring, genes placed by orthology)]
  beta-Lactam antibiotics inhibits mrcA, pbpA, ftsI and the complex of GENT5_15440 [acrB] + GENT5_16360 [acrA] + GENT5_15430 [tolC]/GENT5_02260 [tolC].
  beta-Lactam antibiotics indirectly activates GENT5_14450 [ampG].

[Genes]
  GENT5_14450: MFS transporter [K08218]
  GENT5_16360: hemolysin D [K03585]
  GENT5_15440: acriflavin resistance protein [K18138]
  GENT5_15430: membrane protein [K12340]
  GENT5_02260: transporter [K12340]
  mrcA (GENT5_04850): penicillin-binding protein 1A [K05366; EC 2.4.99.28, 3.4.16.4]
  pbpA (GENT5_08330): penicillin-binding protein 2 [K05515; EC 3.4.16.4]
  ftsI (GENT5_01460): penicillin-binding protein [K03587; EC 3.4.16.4]

Name of this pathway: beta-Lactam resistance - Flavobacterium ammoniigenes
KEGG pathway fan01501
Class: Human Diseases > Drug resistance: antimicrobial

The beta-lactam antibiotics are the most widely used group of antibiotics, which exert their effect by interfering with the structural crosslinking of peptidoglycans in bacterial cell walls. Over the past decades, a rapid increase in the number of beta-lactam-resistant clinical isolates is observed. Bacterial resistance to beta-lactam antibiotics can be achieved by any of the following strategies: producing inactivating enzymes called beta-lactamases, altering the beta-lactam targets of penicillin-binding proteins (PBPs), reducing transport of beta-lactams into the periplasmic space via changes in porins, and using the mechanisms for exclusion of beta-lactams by way of efflux pumps. Resistance may result from intrinsic properties of organisms, through gene mutations, and through plasmid- and transposon-specified genes.
